Photosynthesis > photophosphorylation > photosystem II > PS-II complex
Brassica napus, MapMan bin assignment (PLAZA 5.0)

Identifier: 1.1.1.2
Parent bin: Photosynthesis > photophosphorylation > photosystem II
Child terms with annotated genes: Photosynthesis > photophosphorylation > photosystem II > PS-II complex > reaction center complex (13); Photosynthesis > photophosphorylation > photosystem II > PS-II complex > component PsbTn (9); Photosynthesis > photophosphorylation > photosystem II > PS-II complex > component PsbW (8); Photosynthesis > photophosphorylation > photosystem II > PS-II complex > component PsbX (4); Photosynthesis > photophosphorylation > photosystem II > PS-II complex > component PsbY (6); Photosynthesis > photophosphorylation > photosystem II > PS-II complex > component PsbZ (3); Photosynthesis > photophosphorylation > photosystem II > PS-II complex > oxygen-evolving center (OEC) extrinsic components (22); Photosynthesis > photophosphorylation > photosystem II > PS-II complex > component PsbH (5); Photosynthesis > photophosphorylation > photosystem II > PS-II complex > component PsbJ (1); Photosynthesis > photophosphorylation > photosystem II > PS-II complex > component PsbM (2); Photosynthesis > photophosphorylation > photosystem II > PS-II complex > component PsbR (6); Photosynthesis > photophosphorylation > photosystem II > PS-II complex > component PsbTc (1)

Photosynthesis > photophosphorylation > photosystem II > PS-II complex > reaction center complex (13):
C06p21380, BNapus_Darmor_BZH_scaffold_287p00010, C02p43620, BNapus_Darmor_BZH_scaffold_253p00230, BNapus_Darmor_BZH_scaffold_287p00170, C04p22550, C09p40430, BNapus_Darmor_BZH_scaffold_287p00240, C04p22560, A06p23160, C06p22920, C06p23010, C06p23080

Photosynthesis > photophosphorylation > photosystem II > PS-II complex > component PsbTn (9):
- A01p33800
- A03p42000
- A03p43270
- A05p27660
- A06p02510
- C01p43220
- C03p51410
- C05p43040
- C06p06560

Photosynthesis > photophosphorylation > photosystem II > PS-II complex > component PsbW (8):
- A10p05380
- C04p19910
- C04p19940
- C05p04960
- A04p23310
- C04p59610
- C09p26880
- A05p14910

Photosynthesis > photophosphorylation > photosystem II > PS-II complex > component PsbX (4):
- A07p06200
- A08p09770
- A08p09790
- C07p09260

Photosynthesis > photophosphorylation > photosystem II > PS-II complex > component PsbY (6):
C06p38460 C06p42290 A02p14440 C02p23390 A07p34290 A07p32430

Photosynthesis > photophosphorylation > photosystem II > PS-II complex > component PsbZ (3):
A06p23320 C09p40450 BNapus_Darmor_BZH_scaffold_287p00020

Photosynthesis > photophosphorylation > photosystem II > PS-II complex > oxygen-evolving center (OEC) extrinsic components (22):
A01p12630, A01p23880, A02p44500, A03p64680, A05p14800, A07p17390, A08p35900, A09p09930, A09p25550, A09p66850, A10p05270, C01p15220, C01p29590, C02p64890, C04p19800, C05p04870, C07p25300, C07p62090, C08p02670, C08p51070, C09p11800, C09p32460

Photosynthesis > photophosphorylation > photosystem II > PS-II complex > component PsbH (5):
C06p22890 BNapus_Darmor_BZH_scaffold_57p00040 BNapus_Darmor_BZH_scaffold_253p00300 C06p23100 C07p15330

Photosynthesis > photophosphorylation > photosystem II > PS-II complex > component PsbJ (1):
- BNapus_Darmor_BZH_scaffold_287p00160

Photosynthesis > photophosphorylation > photosystem II > PS-II complex > component PsbM (2):
C04p22630, C07p09490

Photosynthesis > photophosphorylation > photosystem II > PS-II complex > component PsbR (6):
- A02p22470
- A07p27340
- A07p44190
- C02p36150
- C06p30200
- C06p52920

Photosynthesis > photophosphorylation > photosystem II > PS-II complex > component PsbTc (1):
- C06p22910
